Organism: Streptomyces lasalocidi. Proteins placed by automatic annotation (unreviewed entries).

Sub-pathway: 2-amino-4-hydroxy-6-hydroxymethyl-7,8-dihydropteridine diphosphate from 7,8-dihydroneopterin triphosphate
Step 3 of 4: dihydroneopterin aldolase (EC 4.1.2.25). Genes: folB (E4U91_19370, A0A4U5WN41)
  7,8-dihydroneopterin = 6-hydroxymethyl-7,8-dihydropterin + glycolaldehyde [RHEA:10540]
Step 4 of 4: 2-amino-4-hydroxy-6-hydroxymethyldihydropteridine diphosphokinase (EC 2.7.6.3). Genes: folK (E4U91_19365, A0A4U5WJ09)
  6-hydroxymethyl-7,8-dihydropterin + ATP = (7,8-dihydropterin-6-yl)methyl diphosphate + AMP + H(+) [RHEA:11412]

Sub-pathway: 7,8-dihydrofolate from 2-amino-4-hydroxy-6-hydroxymethyl-7,8-dihydropteridine diphosphate and 4-aminobenzoate
Step 1 of 2: dihydropteroate synthase (EC 2.5.1.15). Genes: folP (E4U91_19380, A0A4U5WJ25)
  (7,8-dihydropterin-6-yl)methyl diphosphate + 4-aminobenzoate = 7,8-dihydropteroate + diphosphate [RHEA:19949]

Not placed at a step:
Other members. Genes: folP (E4U91_22635, A0A4U5WPI8)

Pathway: tetrahydrofolate biosynthesis (cofactor biosynthesis) in Streptomyces lasalocidi.
